Regulon: LOC105169546 targets
Species: Sesamum indicum
Database: PlantRegMap
Product: ethylene-responsive transcription factor ERF109
Method: promoter scan with the factor's binding motif, no further support

Genes with the motif in their promoter (933):
LOC105155181, LOC105155200, LOC105155204, LOC105155216, LOC105155223, LOC105155313, LOC105155322, LOC105155327, LOC105155358, LOC105155411, LOC105155440, LOC105155446, LOC105155461, LOC105155511, LOC105155709, LOC105155719, LOC105155723, LOC105155762, LOC105155791, LOC105155793, LOC105155794, LOC105155801, LOC105155805, LOC105155814, LOC105155892,
LOC105155905, LOC105155936, LOC105155996, LOC105155997, LOC105156068, LOC105156069, LOC105156093, LOC105156125, LOC105156127, LOC105156139, LOC105156141, LOC105156153, LOC105156172, LOC105156178, LOC105156291, LOC105156305, LOC105156328, LOC105156333, LOC105156373, LOC105156385, LOC105156422, LOC105156482, LOC105156487, LOC105156502, LOC105156558,
LOC105156578, LOC105156593, LOC105156620, LOC105156668, LOC105156693, LOC105156704, LOC105156718, LOC105156737, LOC105156773, LOC105156868, LOC105156914, LOC105156939, LOC105156995, LOC105157018, LOC105157045, LOC105157083, LOC105157087, LOC105157106, LOC105157205, LOC105157245, LOC105157249, LOC105157282, LOC105157350, LOC105157357, LOC105157408,
LOC105157412, LOC105157415, LOC105157422, LOC105157458, LOC105157461, LOC105157539, LOC105157578, LOC105157605, LOC105157620, LOC105157668, LOC105157673, LOC105157694, LOC105157700, LOC105157778, LOC105157817, LOC105157831, LOC105157852, LOC105157857, LOC105157890, LOC105157907, LOC105157910, LOC105157915, LOC105157919, LOC105157922, LOC105157928,
LOC105157943, LOC105157978, LOC105157986, LOC105158034, LOC105158046, LOC105158062, LOC105158087, LOC105158208, LOC105158230, LOC105158248, LOC105158272, LOC105158278, LOC105158312, LOC105158314, LOC105158340, LOC105158405, LOC105158422, LOC105158433, LOC105158476, LOC105158477, LOC105158516, LOC105158580, LOC105158628, LOC105158647, LOC105158654,
LOC105158719, LOC105158721, LOC105158728, LOC105158746, LOC105158757, LOC105158797, LOC105158822, LOC105158836, LOC105158852, LOC105158873, LOC105158903, LOC105158916, LOC105158917, LOC105158941, LOC105158988, LOC105159001, LOC105159023, LOC105159026, LOC105159032, LOC105159097, LOC105159108, LOC105159174, LOC105159211, LOC105159265, LOC105159296,
LOC105159323, LOC105159433, LOC105159487, LOC105159506, LOC105159611, LOC105159652, LOC105159680, LOC105159735, LOC105159737, LOC105159758, LOC105159759, LOC105159763, LOC105159877, LOC105159898, LOC105159989, LOC105160025, LOC105160028, LOC105160034, LOC105160048, LOC105160160, LOC105160207, LOC105160239, LOC105160252, LOC105160280, LOC105160440,
LOC105160469, LOC105160528, LOC105160588, LOC105160595, LOC105160603, LOC105160689, LOC105160729, LOC105160749, LOC105160756, LOC105160790, LOC105160865, LOC105160968, LOC105160982, LOC105160987, LOC105161057, LOC105161085, LOC105161142, LOC105161145, LOC105161147, LOC105161184, LOC105161333, LOC105161429, LOC105161437, LOC105161499, LOC105161515,
LOC105161551, LOC105161615, LOC105161668, LOC105161699, LOC105161729, LOC105161802, LOC105161838, LOC105161896, LOC105161928, LOC105161936, LOC105161973, LOC105161998, LOC105162005, LOC105162042, LOC105162050, LOC105162096, LOC105162138, LOC105162169, LOC105162174, LOC105162193, LOC105162198, LOC105162203, LOC105162235, LOC105162275, LOC105162283,
LOC105162300, LOC105162302, LOC105162306, LOC105162386, LOC105162440, LOC105162454, LOC105162455, LOC105162463, LOC105162467, LOC105162471, LOC105162495, LOC105162548, LOC105162551, LOC105162562, LOC105162571, LOC105162662, LOC105162687, LOC105162711, LOC105162753, LOC105162761, LOC105162813, LOC105162864, LOC105162898, LOC105162901, LOC105162935,
LOC105162937, LOC105162945, LOC105162957, LOC105162973, LOC105162988, LOC105163041, LOC105163068, LOC105163120, LOC105163134, LOC105163138, LOC105163204, LOC105163205, LOC105163240, LOC105163246, LOC105163249, LOC105163252, LOC105163255, LOC105163293, LOC105163361, LOC105163382, LOC105163387, LOC105163390, LOC105163416, LOC105163441, LOC105163445,
LOC105163454, LOC105163475, LOC105163500, LOC105163519, LOC105163556, LOC105163574, LOC105163704, LOC105163725, LOC105163739, LOC105163754, LOC105163806, LOC105163810, LOC105163841, LOC105163872, LOC105163904, LOC105163931, LOC105163950, LOC105163963, LOC105163999, LOC105164037, LOC105164066, LOC105164220, LOC105164230, LOC105164236, LOC105164237,
LOC105164310, LOC105164333, LOC105164347, LOC105164352, LOC105164366, LOC105164368, LOC105164446, LOC105164467, LOC105164471, LOC105164512, LOC105164521, LOC105164531, LOC105164586, LOC105164601, LOC105164610, LOC105164657, LOC105164687, LOC105164706, LOC105164710, LOC105164726, LOC105164729, LOC105164740, LOC105164764, LOC105164808, LOC105164825,
LOC105164850, LOC105164853, LOC105164906, LOC105164910, LOC105165000, LOC105165024, LOC105165033, LOC105165036, LOC105165069, LOC105165074, LOC105165148, LOC105165241, LOC105165250, LOC105165258, LOC105165277, LOC105165315, LOC105165333, LOC105165338, LOC105165356, LOC105165384, LOC105165403, LOC105165404, LOC105165432, LOC105165435, LOC105165462,
LOC105165502, LOC105165583, LOC105165594, LOC105165654, LOC105165682, LOC105165705, LOC105165711, LOC105165732, LOC105165757, LOC105165773, LOC105165810, LOC105165812, LOC105165813, LOC105165821, LOC105165864, LOC105165909, LOC105165938, LOC105165959, LOC105165962, LOC105165963, LOC105165976, LOC105166024, LOC105166027, LOC105166043, LOC105166070,
LOC105166085, LOC105166108, LOC105166110, LOC105166192, LOC105166211, LOC105166296, LOC105166306, LOC105166334, LOC105166346, LOC105166407, LOC105166416, LOC105166426, LOC105166436, LOC105166447, LOC105166484, LOC105166491, LOC105166575, LOC105166593, LOC105166647, LOC105166652, LOC105166701, LOC105166736, LOC105166793, LOC105166809, LOC105166828,
LOC105166852, LOC105166878, LOC105166881, LOC105166888, LOC105166908, LOC105166968, LOC105167036, LOC105167107, LOC105167136, LOC105167171, LOC105167181, LOC105167191, LOC105167192, LOC105167195, LOC105167196, LOC105167197, LOC105167219, LOC105167227, LOC105167230, LOC105167273, LOC105167305, LOC105167335, LOC105167375, LOC105167389, LOC105167414,
LOC105167446, LOC105167499, LOC105167504, LOC105167534, LOC105167548, LOC105167579, LOC105167587, LOC105167621, LOC105167641, LOC105167642, LOC105167687, LOC105167713, LOC105167714, LOC105167750, LOC105167758, LOC105167847, LOC105167849, LOC105167889, LOC105167907, LOC105167944, LOC105168018, LOC105168019, LOC105168020, LOC105168022, LOC105168026,
LOC105168051, LOC105168052, LOC105168085, LOC105168216, LOC105168250, LOC105168283, LOC105168300, LOC105168301, LOC105168329, LOC105168337, LOC105168433, LOC105168493, LOC105168499, LOC105168537, LOC105168595, LOC105168602, LOC105168605, LOC105168607, LOC105168628, LOC105168671, LOC105168737, LOC105168739, LOC105168833, LOC105168890, LOC105168901,
LOC105168926, LOC105168927, LOC105168941, LOC105168963, LOC105168992, LOC105169002, LOC105169090, LOC105169103, LOC105169104, LOC105169110, LOC105169131, LOC105169189, LOC105169207, LOC105169356, LOC105169400, LOC105169401, LOC105169426, LOC105169442, LOC105169443, LOC105169444, LOC105169506, LOC105169508, LOC105169510, LOC105169528, LOC105169537,
LOC105169539, LOC105169559, LOC105169593, LOC105169633, LOC105169664, LOC105169726, LOC105169743, LOC105169756, LOC105169839, LOC105169847, LOC105169850, LOC105169852, LOC105169853, LOC105169867, LOC105169881, LOC105169887, LOC105169898, LOC105169952, LOC105169961, LOC105169984, LOC105169986, LOC105170016, LOC105170054, LOC105170071, LOC105170076,
LOC105170130, LOC105170152, LOC105170154, LOC105170196, LOC105170224, LOC105170241, LOC105170320, LOC105170333, LOC105170348, LOC105170382, LOC105170385, LOC105170402, LOC105170466, LOC105170484, LOC105170493, LOC105170500, LOC105170527, LOC105170548, LOC105170565, LOC105170669, LOC105170691, LOC105170694, LOC105170715, LOC105170764, LOC105170772,
LOC105170839, LOC105170848, LOC105170863, LOC105170881, LOC105170915, LOC105170916, LOC105170939, LOC105170955, LOC105170970, LOC105171007, LOC105171026, LOC105171043, LOC105171052, LOC105171073, LOC105171094, LOC105171122, LOC105171125, LOC105171130, LOC105171144, LOC105171147, LOC105171170, LOC105171186, LOC105171188, LOC105171219, LOC105171243,
LOC105171244, LOC105171262, LOC105171279, LOC105171285, LOC105171404, LOC105171470, LOC105171482, LOC105171652, LOC105171669, LOC105171744, LOC105171750, LOC105171809, LOC105171831, LOC105171842, LOC105171850, LOC105171875, LOC105171897, LOC105171925, LOC105171932, LOC105171944, LOC105171952, LOC105171959, LOC105172020, LOC105172074, LOC105172107,
LOC105172155, LOC105172157, LOC105172175, LOC105172207, LOC105172217, LOC105172279, LOC105172291, LOC105172299, LOC105172308, LOC105172334, LOC105172370, LOC105172406, LOC105172448, LOC105172486, LOC105172489, LOC105172491, LOC105172502, LOC105172505, LOC105172509, LOC105172541, LOC105172544, LOC105172590, LOC105172592, LOC105172637, LOC105172645,
LOC105172647, LOC105172667, LOC105172688, LOC105172694, LOC105172707, LOC105172717, LOC105172734, LOC105172751, LOC105172800, LOC105172827, LOC105172831, LOC105172840, LOC105172841, LOC105172857, LOC105172866, LOC105172890, LOC105172899, LOC105172974, LOC105173120, LOC105173131, LOC105173144, LOC105173198, LOC105173205, LOC105173250, LOC105173288,
LOC105173292, LOC105173323, LOC105173326, LOC105173375, LOC105173440, LOC105173549, LOC105173563, LOC105173628, LOC105173778, LOC105173799, LOC105173805, LOC105173820, LOC105173833, LOC105173859, LOC105173929, LOC105173950, LOC105174010, LOC105174046, LOC105174062, LOC105174063, LOC105174064, LOC105174087, LOC105174099, LOC105174127, LOC105174134,
LOC105174151, LOC105174201, LOC105174209, LOC105174266, LOC105174288, LOC105174359, LOC105174395, LOC105174424, LOC105174426, LOC105174456, LOC105174481, LOC105174486, LOC105174487, LOC105174493, LOC105174502, LOC105174529, LOC105174571, LOC105174588, LOC105174596, LOC105174681, LOC105174746, LOC105174763, LOC105174769, LOC105174781, LOC105174808,
LOC105174856, LOC105174865, LOC105174869, LOC105174870, LOC105174886, LOC105174904, LOC105174913, LOC105174917, LOC105174939, LOC105174962, LOC105174963, LOC105174992, LOC105175066, LOC105175095, LOC105175128, LOC105175147, LOC105175151, LOC105175272, LOC105175283, LOC105175353, LOC105175373, LOC105175379, LOC105175397, LOC105175400, LOC105175401,
LOC105175402, LOC105175411, LOC105175453, LOC105175456, LOC105175457, LOC105175474, LOC105175475, LOC105175476, LOC105175488, LOC105175499, LOC105175510, LOC105175513, LOC105175516, LOC105175553, LOC105175557, LOC105175561, LOC105175575, LOC105175581, LOC105175584, LOC105175638, LOC105175643, LOC105175655, LOC105175674, LOC105175690, LOC105175700,
LOC105175748, LOC105175767, LOC105175778, LOC105175864, LOC105175898, LOC105175961, LOC105175968, LOC105175977, LOC105176004, LOC105176007, LOC105176011, LOC105176101, LOC105176165, LOC105176215, LOC105176272, LOC105176337, LOC105176339, LOC105176363, LOC105176390, LOC105176400, LOC105176404, LOC105176474, LOC105176514, LOC105176518, LOC105176520,
LOC105176568, LOC105176598, LOC105176611, LOC105176613, LOC105176657, LOC105176677, LOC105176688, LOC105176710, LOC105176735, LOC105176740, LOC105176742, LOC105176746, LOC105176762, LOC105176811, LOC105176812, LOC105176955, LOC105176960, LOC105176992, LOC105177010, LOC105177055, LOC105177080, LOC105177083, LOC105177090, LOC105177095, LOC105177111,
LOC105177146, LOC105177159, LOC105177164, LOC105177205, LOC105177208, LOC105177360, LOC105177374, LOC105177375, LOC105177387, LOC105177411, LOC105177441, LOC105177505, LOC105177514, LOC105177590, LOC105177636, LOC105177643, LOC105177644, LOC105177652, LOC105177713, LOC105177744, LOC105177821, LOC105177830, LOC105177841, LOC105177861, LOC105177879,
LOC105177953, LOC105177966, LOC105177974, LOC105178021, LOC105178027, LOC105178032, LOC105178040, LOC105178058, LOC105178063, LOC105178088, LOC105178109, LOC105178154, LOC105178164, LOC105178166, LOC105178221, LOC105178235, LOC105178266, LOC105178277, LOC105178315, LOC105178332, LOC105178342, LOC105178357, LOC105178361, LOC105178368, LOC105178382,
LOC105178401, LOC105178412, LOC105178415, LOC105178428, LOC105178431, LOC105178435, LOC105178494, LOC105178555, LOC105178560, LOC105178567, LOC105178597, LOC105178619, LOC105178622, LOC105178640, LOC105178652, LOC105178670, LOC105178717, LOC105178739, LOC105178809, LOC105178815, LOC105178840, LOC105178841, LOC105178902, LOC105179064, LOC105179100,
LOC105179101, LOC105179131, LOC105179203, LOC105179214, LOC105179227, LOC105179248, LOC105179271, LOC105179344, LOC105179365, LOC105179399, LOC105179413, LOC105179471, LOC105179529, LOC105179533, LOC105179544, LOC105179551, LOC105179556, LOC105179578, LOC105179597, LOC105179619, LOC105179634, LOC105179660, LOC105179703, LOC105179857, LOC105179894,
LOC105179908, LOC105179909, LOC105179918, LOC105179925, LOC105179937, LOC105179944, LOC105179983, LOC105179987, LOC105180005, LOC105180033, LOC105180040, LOC105180041, LOC105180150, LOC105180166, LOC105180217, LOC105180221, LOC105180243, LOC105180251, LOC105180260, LOC105180284, LOC105180304, TRNAA-AGC, TRNAA-CGC, TRNAA-UGC, TRNAC-GCA,
TRNAG-GCC, TRNAG-UCC, TRNAK-UUU, TRNAL-AAG, TRNAR-UCU, TRNAT-CGU, TRNAV-AAC, TRNAY-GUA
